Glycerol degradation via glycerol kinase pathway in Fusobacterium animalis 11_3_2

Class: Polyol metabolism. Proteins placed by automatic annotation (unreviewed entries).

Sub-pathway: sn-glycerol 3-phosphate from glycerol
Step 1 of 1: glycerol kinase (EC 2.7.1.30). Genes: glpK (HMPREF0401_02066, F7L2M2)
  glycerol + ATP = sn-glycerol 3-phosphate + ADP + H(+) [RHEA:21644]
